D-glycero-D-manno-heptose 7-phosphate biosynthesis in Oryzomonas rubra

Class: Carbohydrate biosynthesis. Proteins placed by automatic annotation (unreviewed entries).

Sub-pathway: D-glycero-alpha-D-manno-heptose 7-phosphate and D-glycero-beta-D-manno-heptose 7-phosphate from sedoheptulose 7-phosphate
Step 1 of 1: D-sedoheptulose-7-phosphate isomerase (EC 5.3.1.28). Genes: gmhA (ET418_08185, A0A5A9XH82)
  2 D-sedoheptulose 7-phosphate = D-glycero-alpha-D-manno-heptose 7-phosphate + D-glycero-beta-D-manno-heptose 7-phosphate [RHEA:27489]
